Organism: Eragrostis tef

Inferred computationally, by protein orthology, from the curated rice pathway; names of forms and residue numbers follow that pathway's proteins.

Steps (the source gives no order):

1. dihydrokaempferol + NADPH + H+ + O2 -> dihydroquercetin + NADP+ + H2O
Reaction: dihydrokaempferol + NADPH + H+ + O2 => dihydroquercetin + NADP+ + H2O
Location: cytosol
Catalyst: flavonoid-3-hydroxylase, flavonoid 3'-monooxygenase activity (EC 1.14.14.82)
Where:
  dihydroquercetin = (+)-taxifolin
  flavonoid-3-hydroxylase = any of Et_1A_008959, Homologues of flavonoid-3-hydroxylase (LOC_OS10G17260.1)
  Homologues of flavonoid-3-hydroxylase (LOC_OS10G17260.1) = any of Et_1B_009711, Et_1A_004588, Et_6A_046249

2. eriodictyol+O2+alpha-ketoglutarate->dihydroquercetin+CO2+succinate
Reaction: eriodictyol + O2 + 2OG => dihydroquercetin + CO2 + SUCCA
Location: cytosol
Catalyst: Homologues of Flavanone-3-hydroxylase, putative (LOC_Os04g56700.1), flavanone 3-dioxygenase activity (EC 1.14.11.9)
Where:
  2OG = 2-oxoglutarate(2-)
  SUCCA = succinate(2-)
  Homologues of Flavanone-3-hydroxylase, putative (LOC_Os04g56700.1) = any of Et_7B_054070, Et_6A_046240, Et_7A_051324

Participating genes (7): Et_1A_004588, Et_1A_008959, Et_1B_009711, Et_6A_046240, Et_6A_046249, Et_7A_051324, Et_7B_054070

Pathway: Leucopelargonidin and leucocyanidin biosynthesis
Plant Reactome R-ETE-1119415

Parent pathway: Secondary metabolism